MapMan bin: Solute transport > primary active transport > P-type ATPase superfamily
Species: Arabidopsis thaliana
Database: MapMan bin assignment (MapMan store resource 532)
Identifier: 24.1.2
Parent bin: Solute transport > primary active transport
Child terms with annotated genes: Solute transport > primary active transport > P-type ATPase superfamily > P1 family (8); Solute transport > primary active transport > P-type ATPase superfamily > P2 family (15); Solute transport > primary active transport > P-type ATPase superfamily > P3 family (12); Solute transport > primary active transport > P-type ATPase superfamily > P4 family (17); Solute transport > primary active transport > P-type ATPase superfamily > P5 family (1)

Solute transport > primary active transport > P-type ATPase superfamily > P1 family (8):
HMA4, HMA3, PAA1, RAN1, HMA1, HMA5, HMA2, PAA2

Solute transport > primary active transport > P-type ATPase superfamily > P2 family (15):
- AT3G63380 (ATPase E1-E2 type family protein / haloacid dehalogenase-like hydrolase family protein)
- ACA1
- ACA8
- ACA7
- ECA3 (endoplasmic reticulum-type calcium-transporting ATPase 3)
- ECA2 (ER-type Ca2+-ATPase 2)
- AT3G22910 (ATPase E1-E2 type family protein / haloacid dehalogenase-like hydrolase family protein)
- ACA10 (autoinhibited Ca(2+)-ATPase 10)
- ECA1 (ER-type Ca2+-ATPase 1)
- AT5G53010 (calcium-transporting ATPase)
- ACA2
- ACA11 (autoinhibited Ca2+-ATPase 11)
- ECA4 (endomembrane-type CA-ATPase 4)
- ACA9 (autoinhibited Ca(2+)-ATPase 9)
- ACA4

Solute transport > primary active transport > P-type ATPase superfamily > P3 family (12):
- HA8 (H[+]-ATPase 8)
- HA9 (H[+]-ATPase 9)
- HA1 (H[+]-ATPase 1)
- HA11 (H[+]-ATPase 11)
- HA7 (H[+]-ATPase 7)
- AT4G11730 (Cation transporter/ E1-E2 ATPase family protein)
- HA4 (H[+]-ATPase 4)
- HA2 (H[+]-ATPase 2)
- HA6 (H[+]-ATPase 6)
- AHA10 (autoinhibited H[+]-ATPase isoform 10)
- HA3 (H[+]-ATPase 3)
- HA5 (plasma membrane H+-ATPase)

Solute transport > primary active transport > P-type ATPase superfamily > P4 family (17):
ALA1, ALIS1, AT1G72700, AT3G25610, AT3G27870, AT1G68710, AT1G54320, AT5G46150, AT1G16360, ALA2, AT1G17500, ALIS5, AT3G13900, AT1G54280, ALA3, ACA.l, AT1G26130

Solute transport > primary active transport > P-type ATPase superfamily > P5 family (1):
PDR2
